Organism: Vreelandella nanhaiensis. Proteins placed by automatic annotation (unreviewed entries).

Sub-pathway: protein N(6)-(lipoyl)lysine from octanoyl-[acyl-carrier-protein]
Step 1 of 2: lipoyl(octanoyl) transferase (EC 2.3.1.181). Genes: lipB (ELY38_12860, A0A433KLN0)
  octanoyl-[ACP] + L-lysyl-[protein] = N(6)-octanoyl-L-lysyl-[protein] + holo-[ACP] + H(+) [RHEA:17665]
Step 2 of 2: lipoyl synthase (EC 2.8.1.8). Genes: lipA (ELY38_12855, A0A433KM66)
  [[Fe-S] cluster scaffold protein carrying a second [4Fe-4S](2+) cluster] + N(6)-octanoyl-L-lysyl-[protein] + 2 oxidized [2Fe-2S]-[ferredoxin] + 2 S-adenosyl-L-methionine + 4 H(+) = [[Fe-S] cluster scaffold protein] + N(6)-[(R)-dihydrolipoyl]-L-lysyl-[protein] + 4 Fe(3+) + 2 hydrogen sulfide + 2 5'-deoxyadenosine + 2 L-methionine + 2 reduced [2Fe-2S]-[ferredoxin] [RHEA:16585]

Pathway: protein lipoylation via endogenous pathway (protein modification) in Vreelandella nanhaiensis.
